Purine and Pyrimidine Biosynthesis in Muricauda antarctica CGMCC 1 12174
Subsystem of EMBL GEMs Muricauda antarctica CGMCC 1 12174, a genome-scale metabolic model of Muricauda antarctica CGMCC 1 12174. It holds 23 reactions and 21 genes.
The model file names no subsystems; reactions are grouped by the subsystem or pathway that their identifiers have in BiGG, VMH, KEGG or MetaCyc, so a group may be only a fragment of its pathway.

- L-Aspartate + GTP + IMP → N6-(1,2-Dicarboxyethyl)-AMP + GDP + 2 H+ + Phosphate in the cytosol. Adenylosuccinate synthase (EC 6.3.4.4), encoded by WP_072877504.1.
- N6-(1,2-Dicarboxyethyl)-AMP ⇌ AMP + Fumarate in the cytosol. Adenylsuccinate lyase (EC 4.3.2.2), encoded by WP_072882505.1.
- (S)-2-[5-Amino-1-(5-phospho-D-ribosyl)imidazole-4-carboxamido]succinate ⇌ 5-Amino-1-(5-Phospho-D-ribosyl)imidazole-4-carboxamide + Fumarate in the cytosol. Adenylosuccinate lyase (EC 4.3.2.2), encoded by WP_072882505.1.
- 10-Formyltetrahydrofolate + 5-Amino-1-(5-Phospho-D-ribosyl)imidazole-4-carboxamide ⇌ 5-Formamido-1-(5-phospho-D-ribosyl)imidazole-4-carboxamide + 5,6,7,8-Tetrahydrofolate in the cytosol. Phosphoribosylaminoimidazolecarboxamide formyltransferase (EC 2.1.2.3), encoded by WP_072875701.1.
- H2O + IMP ⇌ 5-Formamido-1-(5-phospho-D-ribosyl)imidazole-4-carboxamide in the cytosol. IMP cyclohydrolase (EC 3.5.4.10), encoded by WP_072875701.1.
- 10-Formyltetrahydrofolate + N1-(5-Phospho-D-ribosyl)glycinamide ⇌ N2-Formyl-N1-(5-phospho-D-ribosyl)glycinamide + H+ + 5,6,7,8-Tetrahydrofolate in the cytosol. Phosphoribosylglycinamide formyltransferase (EC 2.1.2.2), encoded by WP_072876289.1 or WP_083569632.1.
- ATP + N2-Formyl-N1-(5-phospho-D-ribosyl)glycinamide + L-Glutamine + H2O → ADP + 2-(Formamido)-N1-(5-phospho-D-ribosyl)acetamidine + L-Glutamate + H+ + Phosphate in the cytosol. Phosphoribosylformylglycinamidine synthase (EC 6.3.5.3), encoded by WP_072882088.1.
- ATP + 2-(Formamido)-N1-(5-phospho-D-ribosyl)acetamidine → ADP + 5-amino-1-(5-phospho-D-ribosyl)imidazole + 2 H+ + Phosphate in the cytosol. Phosphoribosylaminoimidazole synthase (EC 6.3.3.1), encoded by WP_072876577.1 or WP_072878841.1.
- L-Aspartate + Carbamoyl phosphate → N-Carbamoyl-L-aspartate + H+ + Phosphate in the cytosol. Aspartate carbamoyltransferase (EC 2.1.3.2), encoded by WP_072882895.1.
- (S)-Dihydroorotate + H2O ⇌ N-Carbamoyl-L-aspartate + H+ in the cytosol. Dihydroorotase (EC 3.5.2.3), encoded by WP_072875940.1 or WP_072877173.1 or WP_072882052.1.
- ATP + L-Glutamine + H2O + UTP → ADP + CTP + L-Glutamate + 2 H+ + Phosphate in the cytosol. CTP synthase (glutamine) (EC 6.3.4.2), encoded by WP_072882824.1.
- (S)-Dihydroorotate + Ubiquinone-8 → Orotate + Ubiquinol-8 in the cytosol. Dihydoorotic acid dehydrogenase (quinone8), encoded by WP_072877340.1.
- Orotidine 5'-phosphate + Diphosphate ⇌ Orotate + 5-Phospho-alpha-D-ribose 1-diphosphate in the cytosol. Orotate phosphoribosyltransferase (EC 2.4.2.10), encoded by WP_072879547.1.
- L-Glutamine + H2O + 5-Phospho-alpha-D-ribose 1-diphosphate → L-Glutamate + Diphosphate + 5-Phospho-beta-D-ribosylamine in the cytosol. Glutamine phosphoribosyldiphosphate amidotransferase (EC 2.4.2.14), encoded by WP_072876295.1.
- ATP + Glycine + 5-Phospho-beta-D-ribosylamine ⇌ ADP + N1-(5-Phospho-D-ribosyl)glycinamide + H+ + Phosphate in the cytosol. Phosphoribosylglycinamide synthase (EC 6.3.4.13), encoded by WP_072876577.1.
- (S)-Dihydroorotate + Menaquinone 8 → Menaquinol 8 + Orotate in the cytosol. Dihydroorotic acid (menaquinone-8), encoded by WP_072877340.1.
- (S)-Dihydroorotate + O2 → Hydrogen peroxide + Orotate in the cytosol. Dihydoorotic acid dehydrogenase  irreversible (EC 1.3.99.11), encoded by WP_072877340.1.
- H2O + IMP + NAD+ → H+ + NADH + Xanthosine 5'-phosphate in the cytosol. IMP dehydrogenase (EC 1.1.1.205), encoded by WP_072877354.1.
- ATP + Ammonium + Xanthosine 5'-phosphate → AMP + GMP + 2 H+ + Diphosphate in the cytosol. GMP synthase (EC 6.3.5.2), encoded by WP_072882805.1.
- DATP + GMP ⇌ DADP + GDP in the cytosol. Guanylate kinase  GMPdATP (EC 2.7.4.8), encoded by WP_072880595.1.
- ATP + L-Glutamine + H2O + Xanthosine 5'-phosphate → AMP + L-Glutamate + GMP + 2 H+ + Diphosphate in the cytosol. GMP synthase (EC 6.3.5.2), encoded by WP_072882805.1.
- H+ + Orotidine 5'-phosphate → CO2 + UMP in the cytosol. Orotidine-5'-phosphate decarboxylase (EC 4.1.1.23), encoded by WP_072878850.1.
- 5-amino-1-(5-phospho-D-ribosyl)imidazole-4-carboxylate + L-Aspartate + ATP → (S)-2-[5-Amino-1-(5-phospho-D-ribosyl)imidazole-4-carboxamido]succinate + ADP + H+ + Phosphate in the cytosol. Phosphoribosylaminoimidazolesuccinocarboxamide synthase (EC 6.3.2.6), encoded by WP_072879169.1.

Genes: WP_072882505.1, WP_072877504.1, WP_072875701.1, WP_072882895.1, WP_072882824.1, WP_072877340.1, WP_072875940.1, WP_072877173.1, WP_072882052.1, WP_072876289.1, WP_083569632.1, WP_072880595.1, WP_072876295.1, WP_072882805.1, WP_072877354.1, WP_072878850.1, WP_072879547.1, WP_072876577.1, WP_072878841.1, WP_072879169.1, WP_072882088.1